Cell wall organisation > hemicellulose > xylan > biosynthesis > glucuronosyltransferase activities
Solanum tuberosum, MapMan bin assignment (Mercator4 v7, UniTato)

Identifier: 21.2.2.1.2
Parent bin: Cell wall organisation > hemicellulose > xylan > biosynthesis
Child terms with annotated genes: Cell wall organisation > hemicellulose > xylan > biosynthesis > glucuronosyltransferase activities > glucuronosyltransferase *(GUX) (6); Cell wall organisation > hemicellulose > xylan > biosynthesis > glucuronosyltransferase activities > glucuronoxylan glucuronosyltransferase *(IRX7) (1)

Cell wall organisation > hemicellulose > xylan > biosynthesis > glucuronosyltransferase activities > glucuronosyltransferase *(GUX) (6):
Soltu.DM.01G038570, Soltu.DM.01G038580, Soltu.DM.04G025890, Soltu.DM.04G033760, Soltu.DM.04G033770, Soltu.DM.11G008240

Cell wall organisation > hemicellulose > xylan > biosynthesis > glucuronosyltransferase activities > glucuronoxylan glucuronosyltransferase *(IRX7) (1):
Soltu.DM.11G020710
